Pathway: Sesquiterpenoid and triterpenoid biosynthesis - Cyanidioschyzon merolae
KEGG pathway cme00909
Organism: Cyanidioschyzon merolae (Eukaryotes > Plants > Red algae > Bangiophyceae)
Genes are placed on KEGG's reference pathway by orthology. The organism may not use every step.
Class: Metabolism > Metabolism of terpenoids and polyketides

Sesquiterpenoids (C15 terpenoids) are a group of terpenoids consisting of three isoprene units. They are derive from farnesyl diphosphate (FPP) and can be cyclized to produce various skeletal structures. Sesquiterpenoid biosynthesis begins with the loss of diphosphate from FPP under the action of sesquiterpene synthesis enzymes, generating an allylic cation that is highly susceptible to intramolecular attacks. Cyclization of the farnesyl cation may take place onto either of the remaining double bonds with the result that 6-, 10-, or 11-membered rings may be formed. Many sesquiterpenoids have been isolated from plants, fungi, marine organisms, and Streptomyces species. This map shows a few examples of acyclic and cyclic sesquiterpenoids.

## Reactions
  trans,trans-Farnesyl diphosphate => Presqualene diphosphate. 2 trans,trans-Farnesyl diphosphate <=> Diphosphate + Presqualene diphosphate (R00702, EC 2.5.1.21). Catalysed by farnesyl-diphosphate farnesyltransferase: CYME_CMG178C.
  Presqualene diphosphate => Squalene. Presqualene diphosphate + NADPH + H+ <=> Diphosphate + Squalene + NADP+ (R02872, EC 2.5.1.21). Catalysed by farnesyl-diphosphate farnesyltransferase: CYME_CMG178C.
  Squalene => (S)-2,3-Epoxysqualene. Squalene + Oxygen + [Reduced NADPH---hemoprotein reductase] <=> (S)-2,3-Epoxysqualene + [Oxidized NADPH---hemoprotein reductase] + H2O (R02874, EC 1.14.14.17). Catalysed by squalene monooxygenase: CYME_CMH256C.

## Compounds on the reference map, across all species
trans,trans-Farnesyl diphosphate; Squalene; (S)-2,3-Epoxysqualene; (2E,6E)-Farnesol; Pentalenene; Trichodiene; Aristolochene; (2Z,6E)-Farnesol; Presqualene diphosphate; 2-trans,6-trans-Farnesal; PR-toxin; Nivalenol; Tetrahymanol; Diplopterol; Diploptene; delta-Cadinene; Gossypol; alpha-Amyrin; beta-Amyrin; Lupeol; Taraxerol; Costunolide; Capsidiol; beta-Caryophyllene; alpha-Farnesene; beta-Farnesene; Germacrene B; Humulene; Longifolene; Nerolidol; beta-Selinene; Solavetivone; Vetispiradiene; Amorpha-4,11-diene; (+)-Germacrene A; (-)-Germacrene D; (1E,4S,5E,7R)-Germacra-1(10),5-dien-11-ol; (+)-epi-Isozizaene; Geosmin; (S)-beta-Bisabolene; gamma-Bisabolene; gamma-Humulene; (+)-Valencene; (5S)-Albaflavenol; Albaflavenone; (5R)-Albaflavenol; 8-epi-Cedrol; Germacra-1(10),4,11(13)-trien-12-ol; Germacrene A acid; 5-Epiaristolochene; Solavetivol; 24-Hydroxy-beta-amyrin; (+)-alpha-Santalene; (+)-alpha-Barbatene; (+)-delta-Selinene; (3R,6E)-Nerolidol; Germacrene C; (E)-gamma-Bisabolene; (E)-alpha-Bisabolene; (S)-beta-Macrocarpene; cis-Muurola-3,5-diene; Patchoulol; Isomultiflorenol; Cucurbitadienol; Protostadienol; Arabidiol; Dammarenediol-II; Thalianol; Germanicol; Dammara-20,24-diene; Camelliol C; Lupan-3beta,20-diol; (+)-beta-Chamigrene; Parkeol; Pentalen-13-al; (+)-beta-Caryophyllene; (+)-Caryolan-1-ol; 7-epi-alpha-Selinene; 5-epi-alpha-Selinene; Avermitilol; Achilleol B; alpha-seco-Amyrin; Marneral; beta-seco-Amyrin; Tirucalla-7,24-dien-3beta-ol; Baruol; (E)-2-epi-beta-Caryophyllene; (+)-epi-alpha-Bisabolol; (+)-Thujopsene

## Related pathways
  Steroid biosynthesis; Terpenoid backbone biosynthesis
